Organism: Peribacillus asahii. Proteins placed by automatic annotation (unreviewed entries).

Sub-pathway: allantoate from (S)-allantoin
Step 1 of 1: allantoinase (EC 3.5.2.5). Genes: allB (D1953_09855, A0A398BET3)
  (S)-allantoin + H2O = allantoate + H(+) [RHEA:17029]

Pathway: (S)-allantoin degradation (nitrogen metabolism) in Peribacillus asahii.
